Pathway: Carbon fixation in photosynthetic organisms - Paramagnetospirillum magneticum
KEGG pathway mag00710
Organism: Paramagnetospirillum magneticum (Prokaryotes > Bacteria > Alphaproteobacteria > Paramagnetospirillum)
The steps and any description are KEGG's general ones. This genome's genes are matched to them by orthology.
Class: Metabolism > Energy metabolism

## Reductive pentose phosphate cycle (Calvin cycle) (module M00165, complete in this genome)
(1) CO2 + D-Ribulose 1,5-bisphosphate => 3-Phospho-D-glycerate. D-Ribulose 1,5-bisphosphate + CO2 + H2O <=> 2 3-Phospho-D-glycerate (R00024, EC 4.1.1.39). Catalysed by ribulose-bisphosphate carboxylase large chain: amb2696.
(2) 3-Phospho-D-glycerate => 3-Phospho-D-glyceroyl phosphate. ATP + 3-Phospho-D-glycerate <=> ADP + 3-Phospho-D-glyceroyl phosphate (R01512, EC 2.7.2.3). Catalysed by phosphoglycerate kinase: amb0513.
(3) 3-Phospho-D-glyceroyl phosphate => D-Glyceraldehyde 3-phosphate. D-Glyceraldehyde 3-phosphate + Orthophosphate + NAD+ <=> 3-Phospho-D-glyceroyl phosphate + NADH + H+ (R01061, EC 1.2.1.12). Catalysed by glyceraldehyde 3-phosphate dehydrogenase (phosphorylating): amb0512.
(4) D-Glyceraldehyde 3-phosphate <=> Glycerone phosphate (R01015, EC 5.3.1.1). Catalysed by triosephosphate isomerase (TIM): amb1819.
(5) D-Glyceraldehyde 3-phosphate + Glycerone phosphate => D-Fructose 1,6-bisphosphate. D-Fructose 1,6-bisphosphate <=> Glycerone phosphate + D-Glyceraldehyde 3-phosphate (R01068, EC 4.1.2.13). Catalysed by fructose-bisphosphate aldolase, class II: amb1380.
(6) D-Fructose 1,6-bisphosphate => D-Fructose 6-phosphate. D-Fructose 1,6-bisphosphate + H2O <=> D-Fructose 6-phosphate + Orthophosphate (R00762, EC 3.1.3.11). Catalysed by fructose-1,6-bisphosphatase II: amb1382; fructose-1,6-bisphosphatase I: amb2661; fructose-1,6-bisphosphatase II / sedoheptulose-1,7-bisphosphatase: amb3729.
(7) D-Fructose 6-phosphate + D-Glyceraldehyde 3-phosphate <=> D-Erythrose 4-phosphate + D-Xylulose 5-phosphate (R01067, EC 2.2.1.1). Catalysed by transketolase: amb0066, amb0067, amb1381.
(8) D-Erythrose 4-phosphate + Glycerone phosphate => Sedoheptulose 1,7-bisphosphate. Sedoheptulose 1,7-bisphosphate <=> Glycerone phosphate + D-Erythrose 4-phosphate (R01829, EC 4.1.2.13). Catalysed by fructose-bisphosphate aldolase, class II: amb1380.
(9) From the product of step 7: D-Erythrose 4-phosphate + D-Fructose 6-phosphate => Sedoheptulose 7-phosphate + D-Glyceraldehyde 3-phosphate. Reaction R08575. No gene is listed for this step.
(10) From the product of step 8: Sedoheptulose 1,7-bisphosphate => Sedoheptulose 7-phosphate. Sedoheptulose 1,7-bisphosphate + H2O <=> Sedoheptulose 7-phosphate + Orthophosphate (R01845, EC 3.1.3.11, 3.1.3.37). Catalysed by fructose-1,6-bisphosphatase II / sedoheptulose-1,7-bisphosphatase: amb3729.
(11) Sedoheptulose 7-phosphate + D-Glyceraldehyde 3-phosphate <=> D-Ribose 5-phosphate + D-Xylulose 5-phosphate (R01641, EC 2.2.1.1). Catalysed by transketolase: amb0066, amb0067, amb1381.
(12) D-Ribose 5-phosphate <=> D-Ribulose 5-phosphate (R01056, EC 5.3.1.6). Catalysed by ribose 5-phosphate isomerase B: amb2338.
(13) From the product of step 11: D-Xylulose 5-phosphate => D-Ribulose 5-phosphate. D-Ribulose 5-phosphate <=> D-Xylulose 5-phosphate (R01529, EC 5.1.3.1). Catalysed by ribulose-phosphate 3-epimerase: amb1379.
(14) D-Ribulose 5-phosphate => D-Ribulose 1,5-bisphosphate. ATP + D-Ribulose 5-phosphate <=> ADP + D-Ribulose 1,5-bisphosphate (R01523, EC 2.7.1.19). Catalysed by phosphoribulokinase: amb2695.

## CAM (Crassulacean acid metabolism), light (module M00169, complete in this genome)
(1) (S)-Malate <=> Pyruvate + CO2. (S)-Malate + NADP+ <=> Pyruvate + CO2 + NADPH + H+ (R00216, EC 1.1.1.40). Catalysed by malate dehydrogenase (oxaloacetate-decarboxylating)(NADP+): amb0289, amb0720.
(2) Pyruvate => Phosphoenolpyruvate. ATP + Pyruvate + Orthophosphate <=> AMP + Phosphoenolpyruvate + Diphosphate (R00206, EC 2.7.9.1). Catalysed by pyruvate, orthophosphate dikinase: amb2649.

## Further reactions
- Oxaloacetate => (S)-Malate. (S)-Malate + NAD+ <=> Oxaloacetate + NADH + H+ (R00342, EC 1.1.1.37). Catalysed by malate dehydrogenase: amb3957.

## Modules complete in this genome
- Reductive pentose phosphate cycle (Calvin cycle) (M00165)
- CAM (Crassulacean acid metabolism), light (M00169)
